# Cellular respiration > pyruvate oxidation > mitochondrial pyruvate dehydrogenase complex > dihydrolipoamide dehydrogenase component E3

Organism: Sorghum bicolor
Source: MapMan bin assignment (PLAZA 5.0)

Genes assigned to this bin (2):
- LOC8071199 (dihydrolipoyl dehydrogenase, mitochondrial)
- LOC8086307 (dihydrolipoyl dehydrogenase 1, mitochondrial)

Identifier: 2.2.1.3
Parent bin: Cellular respiration > pyruvate oxidation > mitochondrial pyruvate dehydrogenase complex
